RNA processing > RNA surveillance > exosome complex > associated co-factor activities > Nuclear Exosome Targeting (NEXT) activation complex
Setaria italica, MapMan bin assignment (PLAZA 5.0)

Identifier: 16.4.1.2.3
Parent bin: RNA processing > RNA surveillance > exosome complex > associated co-factor activities
Child terms with annotated genes: RNA processing > RNA surveillance > exosome complex > associated co-factor activities > Nuclear Exosome Targeting (NEXT) activation complex > RNA helicase component MTR4/HEN2 (2); RNA processing > RNA surveillance > exosome complex > associated co-factor activities > Nuclear Exosome Targeting (NEXT) activation complex > component RBM7 (2); RNA processing > RNA surveillance > exosome complex > associated co-factor activities > Nuclear Exosome Targeting (NEXT) activation complex > component ZCCHC8 (1)

RNA processing > RNA surveillance > exosome complex > associated co-factor activities > Nuclear Exosome Targeting (NEXT) activation complex > RNA helicase component MTR4/HEN2 (2):
- Seita.8G054400
- Seita.4G003400

RNA processing > RNA surveillance > exosome complex > associated co-factor activities > Nuclear Exosome Targeting (NEXT) activation complex > component RBM7 (2):
- Seita.5G400000
- Seita.3G233900

RNA processing > RNA surveillance > exosome complex > associated co-factor activities > Nuclear Exosome Targeting (NEXT) activation complex > component ZCCHC8 (1):
Seita.1G197100
